A KEGG organism pathway
Organism: Terribacillus sp. DMT04 (Prokaryotes > Bacteria > Bacilli > Terribacillus)
Derived from the reference map by orthology, which does not show that the pathway is active here.

Reactions:
di-trans,poly-cis-Undecaprenyl diphosphate => di-trans,poly-cis-Undecaprenyl phosphate. di-trans,poly-cis-Undecaprenyl diphosphate + H2O <=> di-trans,poly-cis-Undecaprenyl phosphate + Orthophosphate (R05627, EC 3.6.1.27). Catalysed by undecaprenyl-diphosphatase: KS242_12665, KS242_16560.
UDP-N-acetyl-D-glucosamine + di-trans,poly-cis-Undecaprenyl phosphate => beta-GlcNAc-P-undecaprenol. UDP-N-acetyl-D-glucosamine + di-trans,poly-cis-Undecaprenyl phosphate <=> UDP + beta-GlcNAc-P-undecaprenol (R12808). Catalysed by lipoteichoic acid polyisoprenyl-phosphate beta-N-acetylglucosaminyltransferase: KS242_02335.
beta-GlcNAc-P-undecaprenol + Polyglycerolphosphate lipoteichoic acid => (DAG)1 (Glc)2 (GlcNAc)1 (Gro)2 (*)1 (P)2. n beta-GlcNAc-P-undecaprenol + Polyglycerolphosphate lipoteichoic acid <=> n di-trans,poly-cis-Undecaprenyl phosphate + G13185 (R12811). Catalysed by lipoteichoic acid glycosylation protein: KS242_02345.
D-Alanine + (DAG)1 (Glc)2 (GlcNAc)1 (Gro)2 (*)1 (P)2 => (Ala)1 (DAG)1 (Glc)2 (GlcNAc)1 (Gro)2 (*)1 (P)2. ATP + D-Alanine + G13185 <=> AMP + Diphosphate + G13186 (R12812, EC 6.1.1.13). Catalysed by D-alanine--poly(phosphoribitol) ligase subunit 1: dltA (KS242_03775); membrane protein involved in D-alanine export: dltB (KS242_03780); D-alanine transfer protein: dltD (KS242_03790); D-alanine--poly(phosphoribitol) ligase subunit 2: dltC (KS242_03785).
D-Alanine + (DAG)1 (Gal)2 (Glc)1 (Gro)2 (*)1 (P)2 => (Ala)1 (DAG)1 (Gal)2 (Glc)1 (Gro)2 (*)1 (P)2. ATP + D-Alanine + G13192 <=> AMP + Diphosphate + G13193 (R12904, EC 6.1.1.13). Catalysed by D-alanine--poly(phosphoribitol) ligase subunit 1: dltA; membrane protein involved in D-alanine export: dltB; D-alanine transfer protein: dltD; D-alanine--poly(phosphoribitol) ligase subunit 2: dltC.
UDP-N-acetyl-D-glucosamine + di-trans,poly-cis-Undecaprenyl phosphate => N-Acetyl-alpha-D-glucosaminyl-diphospho-ditrans,octacis-undecaprenol. UDP-N-acetyl-D-glucosamine + di-trans,poly-cis-Undecaprenyl phosphate <=> N-Acetyl-alpha-D-glucosaminyl-diphospho-ditrans,octacis-undecaprenol + UMP (R12859, EC 2.7.8.33). Catalysed by UDP-GlcNAc:undecaprenyl-phosphate/decaprenyl-phosphate GlcNAc-1-phosphate transferase: KS242_14105.
N-Acetyl-alpha-D-glucosaminyl-diphospho-ditrans,octacis-undecaprenol + UDP-N-acetyl-D-mannosamine => N-Acetyl-beta-D-mannosaminyl-(1->4)-N-acetyl-alpha-D-glucosaminyl-diphospho-ditrans,octacis-undecaprenol. UDP-N-acetyl-D-mannosamine + N-Acetyl-alpha-D-glucosaminyl-diphospho-ditrans,octacis-undecaprenol <=> N-Acetyl-beta-D-mannosaminyl-(1->4)-N-acetyl-alpha-D-glucosaminyl-diphospho-ditrans,octacis-undecaprenol + UDP (R06129, EC 2.4.1.187). Catalysed by N-acetylglucosaminyldiphosphoundecaprenol N-acetyl-beta-D-mannosaminyltransferase: KS242_14055.
N-Acetyl-beta-D-mannosaminyl-(1->4)-N-acetyl-alpha-D-glucosaminyl-diphospho-ditrans,octacis-undecaprenol + CDP-glycerol => 4-O-[(2R)-1-Glycerophospho]-N-acetyl-beta-D-mannosaminyl-(1->4)-N-acetyl-alpha-D-glucosaminyl-diphospho-ditrans,octacis-undecaprenol. CDP-glycerol + N-Acetyl-beta-D-mannosaminyl-(1->4)-N-acetyl-alpha-D-glucosaminyl-diphospho-ditrans,octacis-undecaprenol <=> CMP + 4-O-[(2R)-1-Glycerophospho]-N-acetyl-beta-D-mannosaminyl-(1->4)-N-acetyl-alpha-D-glucosaminyl-diphospho-ditrans,octacis-undecaprenol (R12860, EC 2.7.8.44). Catalysed by teichoic acid glycerol-phosphate primase: KS242_14100.
D-Alanine + alpha-Glycosylated WTA => (Ala)1 (Glc)1 (GlcNAc)1 (Gro)2 (ManNAc)1 (*)1 (P)2 (PP-Und)1. ATP + D-Alanine + alpha-Glycosylated WTA <=> AMP + Diphosphate + G13180 (R12863, EC 6.1.1.13). Catalysed by D-alanine--poly(phosphoribitol) ligase subunit 1: dltA; membrane protein involved in D-alanine export: dltB; D-alanine transfer protein: dltD; D-alanine--poly(phosphoribitol) ligase subunit 2: dltC.
CDP-ribitol + 4-O-[(2R)-1-Glycerophospho]-N-acetyl-beta-D-mannosaminyl-(1->4)-N-acetyl-alpha-D-glucosaminyl-diphospho-ditrans,octacis-undecaprenol => Und-PP-GlcNAc-ManNAc-GroP-RboP. CDP-ribitol + 4-O-[(2R)-1-Glycerophospho]-N-acetyl-beta-D-mannosaminyl-(1->4)-N-acetyl-alpha-D-glucosaminyl-diphospho-ditrans,octacis-undecaprenol <=> CMP + Und-PP-GlcNAc-ManNAc-GroP-RboP (R12864, EC 2.7.8.46). Catalysed by teichoic acid ribitol-phosphate primase: KS242_14080.
CDP-ribitol + Und-PP-GlcNAc-ManNAc-GroP-RboP => PolyRboP-WTA. n CDP-ribitol + Und-PP-GlcNAc-ManNAc-GroP-RboP <=> n CMP + PolyRboP-WTA (R12865, EC 2.7.8.47). Catalysed by CDP-ribitol ribitolphosphotransferase / teichoic acid ribitol-phosphate polymerase: KS242_14075.
D-Alanine + beta-Glycosylated WTA => (Ala)1 (Glc)1 (GlcNAc)1 (Gro)1 (ManNAc)1 (Rib-ol)2 (*)1 (P)3 (PP-Und)1. ATP + D-Alanine + beta-Glycosylated WTA <=> AMP + Diphosphate + G13171 (R12867, EC 6.1.1.13). Catalysed by D-alanine--poly(phosphoribitol) ligase subunit 1: dltA; membrane protein involved in D-alanine export: dltB; D-alanine transfer protein: dltD; D-alanine--poly(phosphoribitol) ligase subunit 2: dltC.
(GlcNAc)1 (Gro)2 (ManNAc)1 (P)2 (PP-Und)1 + CDP-ribitol => (GlcNAc)1 (Gro)2 (ManNAc)1 (Rib-ol)1 (*)1 (P)3 (PP-Und)1. n CDP-ribitol + G13172 <=> n CMP + G13173 (R12869, EC 2.7.8.14). Catalysed by CDP-ribitol ribitolphosphotransferase / teichoic acid ribitol-phosphate polymerase: KS242_14075.
D-Alanine + alpha-O-GlcNAcylated WTA => (Ala)1 (GlcNAc)2 (Gro)2 (ManNAc)1 (Rib-ol)1 (*)1 (P)3 (PP-Und)1. ATP + D-Alanine + alpha-O-GlcNAcylated WTA <=> AMP + Diphosphate + G13175 (R12871, EC 6.1.1.13). Catalysed by D-alanine--poly(phosphoribitol) ligase subunit 1: dltA; membrane protein involved in D-alanine export: dltB; D-alanine transfer protein: dltD; D-alanine--poly(phosphoribitol) ligase subunit 2: dltC.
D-Alanine + beta-O-GlcNAcylated WTA => (Ala)1 (GlcNAc)2 (Gro)2 (ManNAc)1 (Rib-ol)1 (*)1 (P)3 (PP-Und)1. ATP + D-Alanine + beta-O-GlcNAcylated WTA <=> AMP + Diphosphate + G13177 (R12873, EC 6.1.1.13). Catalysed by D-alanine--poly(phosphoribitol) ligase subunit 1: dltA; membrane protein involved in D-alanine export: dltB; D-alanine transfer protein: dltD; D-alanine--poly(phosphoribitol) ligase subunit 2: dltC.
D-Alanine + (GlcNAc)2 (Gro)2 (ManNAc)1 (Rib-ol)1 (*)1 (P)3 (PP-Und)1 => (Ala)1 (GlcNAc)2 (Gro)2 (ManNAc)1 (Rib-ol)1 (*)1 (P)3 (PP-Und)1. ATP + D-Alanine + G13178 <=> AMP + Diphosphate + G13179 (R12875, EC 6.1.1.13). Catalysed by D-alanine--poly(phosphoribitol) ligase subunit 1: dltA; membrane protein involved in D-alanine export: dltB; D-alanine transfer protein: dltD; D-alanine--poly(phosphoribitol) ligase subunit 2: dltC.
Phosphatidylglycerol + Glc2-DAG => GroP-Glc2DAG. Phosphatidylglycerol + Glc2-DAG <=> 1,2-Diacyl-sn-glycerol + GroP-Glc2DAG (R12900, EC 2.7.8.20). Catalysed by lipoteichoic acid synthase: KS242_04680, KS242_10270.
Phosphatidylglycerol + GroP-Glc2DAG => Polyglycerolphosphate lipoteichoic acid. n Phosphatidylglycerol + GroP-Glc2DAG <=> n 1,2-Diacyl-sn-glycerol + Polyglycerolphosphate lipoteichoic acid (R12901). Catalysed by lipoteichoic acid synthase: KS242_04680, KS242_10270.
Phosphatidylglycerol + GroP-Gal-Glc-DAG => Polyglycerolphosphate lipoteichoic acid. n Phosphatidylglycerol + GroP-Gal-Glc-DAG <=> n 1,2-Diacyl-sn-glycerol + Polyglycerolphosphate lipoteichoic acid (R12813). Catalysed by lipoteichoic acid synthase: KS242_04680, KS242_10270.

Other genes on the map:
KS242_06995: LCP family protein [K01005; EC 2.7.8.-]
KS242_13805: LCP family protein [K01005; EC 2.7.8.-]
KS242_13810: LCP family protein [K01005; EC 2.7.8.-]
KS242_14040: LCP family protein [K01005; EC 2.7.8.-]
KS242_16845: LCP family protein [K01005; EC 2.7.8.-]

The pathway described above: Teichoic acid biosynthesis - Terribacillus sp. DMT04
KEGG pathway taid00552
Class: Metabolism > Glycan biosynthesis and metabolism

Teichoic acids (TAs) are a class of cell surface glycopolymers found in the cell wall of Gram-positive bacteria. They are anionic polymers consisting of glycerol phosphate (GroP) or ribitol phosphate (RboP) repeat units linked by phosphodiester bonds. There are two types of teichoic acids: wall teichoic acid (WTA), which is attached to peptidoglycan by a disaccharide linkage unit, and lipoteichoic acid (LTA), which is attached to the plasma membrane by the Glc-DAG anchor. The repat units of both WTA and LTA may further be modified by glycosyl residues and/or D-alanine esters, generating structural variations.
